A KEGG organism pathway
Organism: Acidilutibacter cellobiosedens (Prokaryotes > Bacteria > other Bacillota > Acidilutibacter)
The steps and any description are KEGG's general ones. This genome's genes are matched to them by orthology.

Reactions:
di-trans,poly-cis-Undecaprenyl diphosphate => di-trans,poly-cis-Undecaprenyl phosphate. di-trans,poly-cis-Undecaprenyl diphosphate + H2O <=> di-trans,poly-cis-Undecaprenyl phosphate + Orthophosphate (R05627, EC 3.6.1.27). Catalysed by undecaprenyl-diphosphatase: EQM13_00790, EQM13_00480; undecaprenyl-diphosphatase: EQM13_13265.
UDP-N-acetyl-D-glucosamine + di-trans,poly-cis-Undecaprenyl phosphate => N-Acetyl-alpha-D-glucosaminyl-diphospho-ditrans,octacis-undecaprenol. UDP-N-acetyl-D-glucosamine + di-trans,poly-cis-Undecaprenyl phosphate <=> N-Acetyl-alpha-D-glucosaminyl-diphospho-ditrans,octacis-undecaprenol + UMP (R12859, EC 2.7.8.33). Catalysed by UDP-GlcNAc:undecaprenyl-phosphate/decaprenyl-phosphate GlcNAc-1-phosphate transferase: EQM13_03225.
N-Acetyl-alpha-D-glucosaminyl-diphospho-ditrans,octacis-undecaprenol + UDP-N-acetyl-D-mannosamine => N-Acetyl-beta-D-mannosaminyl-(1->4)-N-acetyl-alpha-D-glucosaminyl-diphospho-ditrans,octacis-undecaprenol. UDP-N-acetyl-D-mannosamine + N-Acetyl-alpha-D-glucosaminyl-diphospho-ditrans,octacis-undecaprenol <=> N-Acetyl-beta-D-mannosaminyl-(1->4)-N-acetyl-alpha-D-glucosaminyl-diphospho-ditrans,octacis-undecaprenol + UDP (R06129, EC 2.4.1.187). Catalysed by N-acetylglucosaminyldiphosphoundecaprenol N-acetyl-beta-D-mannosaminyltransferase: EQM13_04570.
UDP-D-glucose + 1,2-Diacyl-sn-glycerol => beta-Glc-DAG. UDP-D-glucose + 1,2-Diacyl-sn-glycerol <=> UDP + beta-Glc-DAG (R12898, EC 2.4.1.315). Catalysed by processive 1,2-diacylglycerol beta-glucosyltransferase: EQM13_06895.
UDP-D-glucose + beta-Glc-DAG => Glc2-DAG. UDP-D-glucose + beta-Glc-DAG <=> UDP + Glc2-DAG (R12899, EC 2.4.1.315). Catalysed by processive 1,2-diacylglycerol beta-glucosyltransferase: EQM13_06895.

Other genes on the map:
EQM13_11655: LytR family transcriptional regulator [K01005; EC 2.7.8.-]
EQM13_14980: LytR family transcriptional regulator [K01005; EC 2.7.8.-]
EQM13_14630: LytR family transcriptional regulator [K01005; EC 2.7.8.-]

This pathway is Teichoic acid biosynthesis - Acidilutibacter cellobiosedens.
KEGG pathway spoa00552
Class: Metabolism > Glycan biosynthesis and metabolism

Teichoic acids (TAs) are a class of cell surface glycopolymers found in the cell wall of Gram-positive bacteria. They are anionic polymers consisting of glycerol phosphate (GroP) or ribitol phosphate (RboP) repeat units linked by phosphodiester bonds. There are two types of teichoic acids: wall teichoic acid (WTA), which is attached to peptidoglycan by a disaccharide linkage unit, and lipoteichoic acid (LTA), which is attached to the plasma membrane by the Glc-DAG anchor. The repat units of both WTA and LTA may further be modified by glycosyl residues and/or D-alanine esters, generating structural variations.
